Benzoate degradation - Pectobacterium polaris
KEGG pathway ppoa00362
Organism: Pectobacterium polaris (Prokaryotes > Bacteria > Enterobacteria > Pectobacterium)
The steps and any description are KEGG's general ones. This genome's genes are matched to them by orthology.
Only part of this genome's gene assignments is listed here.
Class: Metabolism > Xenobiotics biodegradation and metabolism

[Reactions]
2-Hydroxymuconate <=> gamma-Oxalocrotonate (R03966, EC 5.3.2.6). Catalysed by 4-oxalocrotonate tautomerase: BJK05_05295, BJK05_20670.
3-Oxoadipyl-CoA => Succinyl-CoA + Acetyl-CoA. Succinyl-CoA + Acetyl-CoA <=> CoA + 3-Oxoadipyl-CoA (R00829, EC 2.3.1.16). Catalysed by acetyl-CoA acyltransferase: BJK05_09335, fadA (BJK05_17560).
2-Carboxy-2,5-dihydro-5-oxofuran-2-acetate <=> 2-Oxo-2,3-dihydrofuran-5-acetate. 2-Carboxy-2,5-dihydro-5-oxofuran-2-acetate <=> 2-Oxo-2,3-dihydrofuran-5-acetate + CO2 (R03470, EC 4.1.1.44). Catalysed by 4-carboxymuconolactone decarboxylase: BJK05_16745, BJK05_20065.
3-Hydroxypimeloyl-CoA => 3-Oxopimeloyl-CoA. 3-Hydroxypimeloyl-CoA + NAD+ <=> 3-Oxopimeloyl-CoA + NADH + H+ (R05305, EC 1.1.1.35). Catalysed by 3-hydroxyacyl-CoA dehydrogenase / enoyl-CoA hydratase / 3-hydroxybutyryl-CoA epimerase: BJK05_09330; 3-hydroxyacyl-CoA dehydrogenase / enoyl-CoA hydratase / 3-hydroxybutyryl-CoA epimerase / enoyl-CoA isomerase: BJK05_17565.
3-Oxopimeloyl-CoA => Glutaryl-CoA. 3-Oxopimeloyl-CoA + CoA <=> Glutaryl-CoA + Acetyl-CoA (R05586, EC 2.3.1.16). Catalysed by acetyl-CoA acyltransferase: BJK05_09335, fadA.
Crotonoyl-CoA => (S)-3-Hydroxybutanoyl-CoA. (S)-3-Hydroxybutanoyl-CoA <=> Crotonoyl-CoA + H2O (R03026, EC 4.2.1.17). Catalysed by 3-hydroxyacyl-CoA dehydrogenase / enoyl-CoA hydratase / 3-hydroxybutyryl-CoA epimerase: BJK05_09330; 3-hydroxyacyl-CoA dehydrogenase / enoyl-CoA hydratase / 3-hydroxybutyryl-CoA epimerase / enoyl-CoA isomerase: BJK05_17565.
Acetoacetyl-CoA => Acetyl-CoA. 2 Acetyl-CoA <=> CoA + Acetoacetyl-CoA (R00238, EC 2.3.1.16). Catalysed by acetyl-CoA acyltransferase: BJK05_09335, fadA.
